# Huntington disease - Felis catus (domestic cat)
KEGG pathway fca05016
Organism: Felis catus (domestic cat) (Eukaryotes > Animals > Mammals > Carnivora)
The steps and any description are KEGG's general ones. This genome's genes are matched to them by orthology.
Class: Human Diseases > Neurodegenerative disease

Huntington disease (HD) is an autosomal-dominant neurodegenerative disorder that primarily affects medium spiny striatal neurons (MSN). The symptoms are choreiform, involuntary movements, personality changes and dementia. HD is caused by a CAG repeat expansion in the IT15 gene, which results in a long stretch of polyglutamine (polyQ) close to the amino-terminus of the HD protein huntingtin (Htt). Mutant Htt (mHtt) has effects both in the cytoplasm and in the nucleus. Full-length huntingtin is cleaved by proteases in the cytoplasm, leading to the formation of cytoplasmic and neuritic aggregates. mHtt also alters vesicular transport and recycling, causes cytosolic and mitochondrial Ca2+  overload, triggers endoplasmic reticulum stress through proteasomal dysfunction, and impairs autophagy function, increasing neuronal death susceptibility. N-terminal fragments containing the polyQ strech translocate to the nucleus where they impair transcription and induce neuronal death.

Interactions and regulation (reference wiring, genes placed by orthology):
Key: -> activation, -| inhibition, => induced expression, =| repressed expression, --- binding, -+- dissociation, ..> indirect effect, -/- lost interaction, ... state change.
HTT -/- REST
the complex of REST + RCOR1 + SIN3A + HDAC2/HDAC1 =| BDNF
HTT -/- the complex of CLTA group (CLTA, CLTB, CLTCL1, CLTC) + AP2A2 group (AP2A2, AP2A1, AP2B1, AP2M1, AP2S1) + HIP1
HTT -> MAPK9/MAPK8/MAPK10
MAPK9/MAPK8/MAPK10 -| KIF5B group (KIF5B, KIF5A, KIF5C, KLC2, KLC3, KLC4, KLC1) (phosphorylation)
HTT -/- HIP1
the complex of HIP1 + IFT57 + CASP8 -> CASP3
the complex of CREB3L1 group (CREB3L1, CREB3L3, CREB3, CREB3L2, CREB3L4, CREB5) + HTT + TAF4/TAF4B -/- PPARGC1A
PPARGC1A -/- TFAM; NRF1; SOD1/101089258 [SOD1]; SOD2; GPX3 group (GPX3, GPX1, GPX8, GPX5, GPX6, GPX2, GPX7)
HTT -| STX1A
STX1A -| CACNA1B
the complex of HTT + TP53 => BAX; BBC3
L-Glutamate -> GRM5; GRIN1/GRIN2B; GRIA1 group (GRIA1, GRIA2, GRIA3, GRIA4)
GRM5 -> GNAQ
GNAQ -> PLCB4 group (PLCB4, PLCB2, PLCB1, PLCB3)
PLCB4 group -> D-myo-Inositol 1,4,5-trisphosphate
D-myo-Inositol 1,4,5-trisphosphate -> ITPR1
DLG4 -> GRIN1/GRIN2B
Calcium cation -> TGM2
HTT -> ITPR1
HTT -| SDHA group (SDHA, SDHB, SDHC, SDHD, 111557658 [SDHD]); CYTB group (CYTB, CYC1, UQCRC1, UQCRC2, UQCRH, UQCRQ, UQCR10, UQCR11, 101094311 [UQCRFS1], 101090590 [QCR7], 102900799 [QCR10])
HTT -| KCNJ10 (indirect effect)
the complex of ERN1 + TRAF2 -> MAP3K5
MAP3K5 -> MAP2K7
MAP2K7 -> MAPK9/MAPK8/MAPK10 (phosphorylation)
HTT -> MAP3K10
HTT -| the complex of PSMA6 group (PSMA6, PSMA2, PSMA4, PSMA7, PSMA8, PSMA5, PSMA1, PSMA3, PSMB6, PSMB7, PSMB3, PSMB2, PSMB5, PSMB1, PSMB4) + PSMC2 group (PSMC2, PSMC1, PSMC4, PSMC6, PSMC3, PSMC5, PSMD2, PSMD1, PSMD3, PSMD9, PSMD12, PSMD11, PSMD6, PSMD7, PSMD13, PSMD4, PSMD14, PSMD8, ADRM1, SEM1, 101082405 [PSMC1], 101086493 [SHFM1], 111560594 [SHFM1])
MAP3K10 -> MAP2K7 (phosphorylation)
101088122 [CYC] group (101088122 [CYC], 101088339 [CYC], 101094614 [CYC], 101098213 [CYC], 101100947 [CYC], 109503558 [CYC]) -> CASP9
CASP9 -> CASP3
APAF1 -> CASP9
MTOR -| the complex of ULK1/ULK2 + ATG13 + RB1CC1 + ATG101 (phosphorylation)
AMBRA1 -> BECN2/BECN1 (phosphorylation)
HTT -| BECN2/BECN1
ATG2A/ATG2B --- WIPI1/WIPI2
RB1CC1 -> the complex of BECN2/BECN1 + PIK3R4 + NRBF2 + PIK3C3 + ATG14 (phosphorylation)
the complex of BECN2/BECN1 + PIK3R4 + NRBF2 + PIK3C3 + ATG14 -> 1-Phosphatidyl-1D-myo-inositol 3-phosphate
1-Phosphatidyl-1D-myo-inositol 3-phosphate -> WIPI1/WIPI2

Genes:
SDHA (751619): succinate dehydrogenase [ubiquinone] flavoprotein subunit, mitochondrial isoform X1 [K00234; EC 1.3.5.1]
SDHB (751617): succinate dehydrogenase [ubiquinone] iron-sulfur subunit, mitochondrial isoform X1 [K00235; EC 1.3.5.1]
SDHC (101087808): succinate dehydrogenase cytochrome b560 subunit, mitochondrial [K00236]
SDHD (101095280): succinate dehydrogenase [ubiquinone] cytochrome b small subunit, mitochondrial isoform X1 [K00237]
111557658: LOW QUALITY PROTEIN: succinate dehydrogenase [ubiquinone] cytochrome b small subunit [K00237]
101094311: cytochrome b-c1 complex subunit Rieske [K00411; EC 7.1.1.8]
CYTB (807931): cytochrome b [K00412]
CYC1 (101094239): cytochrome c1 [K00413]
UQCRC1 (101089499): cytochrome b-c1 complex subunit 1 [K00414]
UQCRC2 (101101684): cytochrome b-c1 complex subunit 2 [K00415]
UQCRH (101095032): cytochrome b-c1 complex subunit 6 [K00416]
101090590: cytochrome b-c1 complex subunit 7 [K00417]
UQCRQ (101096871): cytochrome b-c1 complex subunit 8 [K00418]
UQCR10 (105261050): cytochrome b-c1 complex subunit 9 isoform X1 [K00419]
UQCR11 (101086703): cytochrome b-c1 complex subunit 10 [K00420]
102900799: ubiquinol-cytochrome c reductase subunit 10 [K00420]
GPX3 (101081442): glutathione peroxidase 3 [K00432; EC 1.11.1.9]
GPX1 (101083751): glutathione peroxidase 1 [K00432; EC 1.11.1.9]
GPX8 (101087197): probable glutathione peroxidase 8 isoform X2 [K00432; EC 1.11.1.9]
GPX5 (101087318): epididymal secretory glutathione peroxidase isoform X2 [K00432; EC 1.11.1.9]
GPX6 (101087577): glutathione peroxidase 6 isoform X1 [K00432; EC 1.11.1.9]
GPX2 (101089019): glutathione peroxidase 2 [K00432; EC 1.11.1.9]
GPX7 (101091642): glutathione peroxidase 7 [K00432; EC 1.11.1.9]
PIK3C3 (101099249): LOW QUALITY PROTEIN: phosphatidylinositol 3-kinase catalytic subunit type 3 [K00914; EC 2.7.1.137]
APAF1 (768257): apoptotic protease-activating factor 1 isoform X1 [K02084]
ATP8 (807940): ATP synthase F0 subunit 8 [K02125]
ATP6 (807932): ATP synthase F0 subunit 6 [K02126]
ATP5PB (101097006): ATP synthase F(0) complex subunit B1, mitochondrial [K02127]
ATP5MC3 (101097080): ATP synthase F(0) complex subunit C3, mitochondrial [K02128]
ATP5MC1 (101097110): ATP synthase F(0) complex subunit C1, mitochondrial [K02128]
ATP5MC2 (101100487): ATP synthase F(0) complex subunit C2, mitochondrial isoform X2 [K02128]
102901624: F-type H+-transporting ATPase subunit c [K02128]
109502991: F-type H+-transporting ATPase subunit c [K02128]
123381617: F-type H+-transporting ATPase subunit c [K02128]
123384428: F-type H+-transporting ATPase subunit c [K02128]
ATP5PF (101099742): ATP synthase-coupling factor 6, mitochondrial [K02131]
ATP5F1A (101101674): ATP synthase subunit alpha, mitochondrial [K02132]
ATP5F1B (101087245): ATP synthase subunit beta, mitochondrial [K02133; EC 7.1.2.2]
ATP5F1D (101085528): ATP synthase subunit delta, mitochondrial [K02134]
101093741: F-type H+-transporting ATPase subunit epsilon [K02135]
ATP5F1E (105260413): ATP synthase subunit epsilon, mitochondrial [K02135]
ATP5F1C (101080547): ATP synthase subunit gamma, mitochondrial isoform X1 [K02136]
ATP5PO (101087259): ATP synthase subunit O, mitochondrial [K02137]
ATP5PD (101097436): ATP synthase subunit d, mitochondrial [K02138]
BAX (493837): apoptosis regulator BAX [K02159]
CASP3 (493932): caspase-3 [K02187; EC 3.4.22.56]
COX1 (807934): cytochrome c oxidase subunit I [K02256; EC 7.1.1.9]
COX2 (807936): cytochrome c oxidase subunit II [K02261]
COX3 (807933): cytochrome c oxidase subunit III [K02262]
101089914: cytochrome c oxidase subunit 4 isoform 1 [K02263]
COX4I2 (101096643): cytochrome c oxidase subunit 4 isoform 2 [K02263]
101081808: cytochrome c oxidase subunit 5A [K02264]
123386183: cytochrome c oxidase subunit 5a [K02264]
COX5B (101090761): cytochrome c oxidase subunit 5B [K02265]
102899476: cytochrome c oxidase subunit 5b [K02265]
101095773: cytochrome c oxidase subunit 6A1 [K02266]
COX6A2 (105261306): cytochrome c oxidase subunit 6A2 [K02266]
101097447: cytochrome c oxidase subunit 6B1-like [K02267]
101100266: cytochrome c oxidase subunit 6B1 [K02267]
105261211: cytochrome c oxidase subunit 6B2 [K02267]
109496610: cytochrome c oxidase subunit 6B1-like [K02267]
111559153: cytochrome c oxidase subunit 6B1-like [K02267]
101096876: cytochrome c oxidase subunit 6C [K02268]
COX7A1 (101083819): cytochrome c oxidase subunit 7A1 [K02270]
COX7A2L (101092350): cytochrome c oxidase subunit 7A-related protein [K02270]
COX7A2 (101093608): cytochrome c oxidase subunit 7A2, mitochondrial isoform X1 [K02270]
101085531: cytochrome c oxidase subunit 7B [K02271]
COX7B2 (101098629): cytochrome c oxidase subunit 7B2 [K02271]
102899183: cytochrome c oxidase subunit 7C [K02272]
COX8A (101096603): cytochrome c oxidase subunit 8A [K02273]
PSMA1 (101093640): proteasome subunit alpha type-1 isoform X1 [K02725; EC 3.4.25.1]
PSMA2 (101088226): proteasome subunit alpha type-2 [K02726; EC 3.4.25.1]
PSMA3 (101097403): proteasome subunit alpha type-3 isoform X1 [K02727; EC 3.4.25.1]
PSMA4 (101084967): proteasome subunit alpha type-4 [K02728; EC 3.4.25.1]
PSMA5 (101098808): proteasome subunit alpha type-5 [K02729; EC 3.4.25.1]
PSMA6 (101090365): proteasome subunit alpha type-6 isoform X1 [K02730; EC 3.4.25.1]
PSMA7 (101084949): proteasome subunit alpha type-7 [K02731; EC 3.4.25.1]
PSMA8 (101101091): proteasome subunit alpha type-7-like [K02731; EC 3.4.25.1]
PSMB1 (101101060): proteasome subunit beta type-1 [K02732; EC 3.4.25.1]
PSMB2 (101086664): proteasome subunit beta type-2 isoform X1 [K02734; EC 3.4.25.1]
PSMB3 (101087282): proteasome subunit beta type-3 [K02735; EC 3.4.25.1]
PSMB4 (101099992): proteasome subunit beta type-4 [K02736; EC 3.4.25.1]
PSMB5 (101092368): proteasome subunit beta type-5 [K02737; EC 3.4.25.1]
PSMB6 (101091823): proteasome subunit beta type-6 [K02738; EC 3.4.25.1]
PSMB7 (101081009): proteasome subunit beta type-7 isoform X2 [K02739; EC 3.4.25.1]
POLR2A (101098500): DNA-directed RNA polymerase II subunit RPB1 [K03006; EC 2.7.7.6]
POLR2L (111556775): DNA-directed RNA polymerases I, II, and III subunit RPABC5 [K03007]
POLR2J (101083132): DNA-directed RNA polymerase II subunit RPB11-a [K03008]
POLR2K (101097129): DNA-directed RNA polymerases I, II, and III subunit RPABC4 [K03009]
POLR2B (101082819): DNA-directed RNA polymerase II subunit RPB2 isoform X1 [K03010; EC 2.7.7.6]
POLR2C (101091577): DNA-directed RNA polymerase II subunit RPB3 [K03011]
POLR2D (101092702): DNA-directed RNA polymerase II subunit RPB4 [K03012]
POLR2E (101095720): DNA-directed RNA polymerases I, II, and III subunit RPABC1 [K03013]
POLR2F (111561441): DNA-directed RNA polymerases I, II, and III subunit RPABC2 [K03014]
POLR2G (101092049): DNA-directed RNA polymerase II subunit RPB7 [K03015]
POLR2H (101084389): DNA-directed RNA polymerases I, II, and III subunit RPABC3 isoform X1 [K03016]
POLR2I (101082198): DNA-directed RNA polymerase II subunit RPB9 [K03017]
PSMD2 (101095190): 26S proteasome non-ATPase regulatory subunit 2 [K03028]
PSMD4 (101098564): 26S proteasome non-ATPase regulatory subunit 4 isoform X2 [K03029]
PSMD14 (101095118): 26S proteasome non-ATPase regulatory subunit 14 [K03030]
PSMD8 (101095457): 26S proteasome non-ATPase regulatory subunit 8 [K03031]
PSMD1 (101082082): 26S proteasome non-ATPase regulatory subunit 1 [K03032]
PSMD3 (101094305): 26S proteasome non-ATPase regulatory subunit 3 isoform X2 [K03033]
PSMD12 (101100851): 26S proteasome non-ATPase regulatory subunit 12 [K03035]
PSMD11 (101091665): 26S proteasome non-ATPase regulatory subunit 11 [K03036]
PSMD6 (101085106): 26S proteasome non-ATPase regulatory subunit 6 [K03037]
PSMD7 (101098912): 26S proteasome non-ATPase regulatory subunit 7 [K03038]
PSMD13 (101101591): 26S proteasome non-ATPase regulatory subunit 13 [K03039]
PSMC2 (101086215): 26S proteasome regulatory subunit 7 [K03061]
101082405: LOW QUALITY PROTEIN: 26S proteasome regulatory subunit 4-like [K03062]
PSMC1 (101094025): 26S proteasome regulatory subunit 4 [K03062]
PSMC4 (101090224): 26S proteasome regulatory subunit 6B isoform X1 [K03063]
PSMC6 (101098797): 26S proteasome regulatory subunit 10B [K03064]
PSMC3 (101095435): 26S proteasome regulatory subunit 6A [K03065]
PSMC5 (101097360): 26S proteasome regulatory subunit 8 isoform X2 [K03066]
TBP (101084200): TATA-box-binding protein [K03120]
TBPL2 (101093111): TATA box-binding protein-like protein 2 [K03120]
TBPL1 (101098461): TATA box-binding protein-like protein 1 isoform X1 [K03120]
TAF4 (101085454): transcription initiation factor TFIID subunit 4 [K03129]
TAF4B (101101673): transcription initiation factor TFIID subunit 4B [K03129]
TRAF2 (101096363): TNF receptor-associated factor 2 isoform X1 [K03173; EC 2.3.2.27]
ND1 (807939): NADH dehydrogenase subunit 1 [K03878; EC 7.1.1.2]
ND2 (807935): NADH dehydrogenase subunit 2 [K03879; EC 7.1.1.2]
ND3 (807938): NADH dehydrogenase subunit 3 [K03880; EC 7.1.1.2]
ND4 (807928): NADH dehydrogenase subunit 4 [K03881; EC 7.1.1.2]
ND4L (807937): NADH dehydrogenase subunit 4L [K03882; EC 7.1.1.2]
ND5 (807929): NADH dehydrogenase subunit 5 [K03883; EC 7.1.1.2]
ND6 (807930): NADH dehydrogenase subunit 6 [K03884; EC 7.1.1.2]
NDUFS1 (101100747): NADH-ubiquinone oxidoreductase 75 kDa subunit, mitochondrial [K03934; EC 7.1.1.2]
NDUFS2 (101088298): NADH dehydrogenase [ubiquinone] iron-sulfur protein 2, mitochondrial [K03935; EC 7.1.1.2]
NDUFS3 (101096914): NADH dehydrogenase [ubiquinone] iron-sulfur protein 3, mitochondrial [K03936; EC 7.1.1.2]
NDUFS4 (101089240): NADH dehydrogenase [ubiquinone] iron-sulfur protein 4, mitochondrial isoform X2 [K03937]
NDUFS5 (101094940): NADH dehydrogenase [ubiquinone] iron-sulfur protein 5 [K03938]
NDUFS6 (101101113): NADH dehydrogenase [ubiquinone] iron-sulfur protein 6, mitochondrial [K03939]
NDUFS7 (101096448): NADH dehydrogenase [ubiquinone] iron-sulfur protein 7, mitochondrial [K03940; EC 7.1.1.2]
NDUFS8 (101094451): NADH dehydrogenase [ubiquinone] iron-sulfur protein 8, mitochondrial isoform X2 [K03941; EC 7.1.1.2]
NDUFV1 (101093395): NADH dehydrogenase [ubiquinone] flavoprotein 1, mitochondrial [K03942; EC 7.1.1.2]
NDUFV2 (101080579): NADH dehydrogenase [ubiquinone] flavoprotein 2, mitochondrial [K03943; EC 7.1.1.2]
NDUFV3 (101084817): NADH dehydrogenase [ubiquinone] flavoprotein 3, mitochondrial [K03944]
101085348: NADH dehydrogenase (ubiquinone) 1 alpha subcomplex subunit 1 [K03945]
NDUFA1 (101085609): NADH dehydrogenase [ubiquinone] 1 alpha subcomplex subunit 1 [K03945]
NDUFA2 (101096376): NADH dehydrogenase [ubiquinone] 1 alpha subcomplex subunit 2 [K03946]
NDUFA3 (101081685): NADH dehydrogenase [ubiquinone] 1 alpha subcomplex subunit 3 isoform X2 [K03947]
COXFA4L2 (101091711): NADH dehydrogenase [ubiquinone] 1 alpha subcomplex subunit 4-like 2 [K03948]
101093612: NADH dehydrogenase (ubiquinone) 1 alpha subcomplex subunit 4 [K03948]
COXFA4 (101099952): cytochrome c oxidase subunit NDUFA4 [K03948]
NDUFA5 (101092508): NADH dehydrogenase [ubiquinone] 1 alpha subcomplex subunit 5 isoform X1 [K03949]
NDUFA6 (101084209): NADH dehydrogenase [ubiquinone] 1 alpha subcomplex subunit 6 [K03950]
NDUFA7 (101091174): NADH dehydrogenase [ubiquinone] 1 alpha subcomplex subunit 7 [K03951]
NDUFA8 (101091412): NADH dehydrogenase [ubiquinone] 1 alpha subcomplex subunit 8 [K03952]
NDUFA9 (101092862): NADH dehydrogenase [ubiquinone] 1 alpha subcomplex subunit 9, mitochondrial [K03953]
NDUFA10 (101093631): NADH dehydrogenase [ubiquinone] 1 alpha subcomplex subunit 10, mitochondrial isoform X1 [K03954]
NDUFAB1 (101099010): acyl carrier protein, mitochondrial [K03955]
NDUFA11 (101093917): NADH dehydrogenase [ubiquinone] 1 alpha subcomplex subunit 11 [K03956]
NDUFB1 (101086911): NADH dehydrogenase [ubiquinone] 1 beta subcomplex subunit 1 [K03957]
123380058: NADH dehydrogenase (ubiquinone) 1 beta subcomplex subunit 1 [K03957]
NDUFB2 (101082389): NADH dehydrogenase [ubiquinone] 1 beta subcomplex subunit 2, mitochondrial [K03958]
NDUFB3 (101093382): NADH dehydrogenase [ubiquinone] 1 beta subcomplex subunit 3 isoform X2 [K03959]
NDUFB4 (101089135): NADH dehydrogenase [ubiquinone] 1 beta subcomplex subunit 4 isoform X2 [K03960]
NDUFB5 (101090177): NADH dehydrogenase [ubiquinone] 1 beta subcomplex subunit 5, mitochondrial [K03961]
NDUFB6 (101096614): NADH dehydrogenase [ubiquinone] 1 beta subcomplex subunit 6 [K03962]
NDUFB7 (101091850): NADH dehydrogenase [ubiquinone] 1 beta subcomplex subunit 7 [K03963]
NDUFB8 (101091655): NADH dehydrogenase [ubiquinone] 1 beta subcomplex subunit 8, mitochondrial isoform X1 [K03964]
NDUFB9 (101085859): NADH dehydrogenase [ubiquinone] 1 beta subcomplex subunit 9 [K03965]
NDUFB10 (101083475): NADH dehydrogenase [ubiquinone] 1 beta subcomplex subunit 10 [K03966]
NDUFC1 (101091693): NADH dehydrogenase [ubiquinone] 1 subunit C1, mitochondrial [K03967]
NDUFC2 (101080736): NADH dehydrogenase [ubiquinone] 1 subunit C2 [K03968]
BDNF (493690): brain-derived neurotrophic factor precursor [K04355]
CASP8 (100142684): caspase-8 isoform X1 [K04398; EC 3.4.22.61]
CASP9 (768260): caspase-9 isoform X1 [K04399; EC 3.4.22.62]
MAP3K10 (101089731): LOW QUALITY PROTEIN: mitogen-activated protein kinase kinase kinase 10 [K04418; EC 2.7.11.25]
MAP3K5 (101082912): mitogen-activated protein kinase kinase kinase 5 isoform X1 [K04426; EC 2.7.11.25]
MAP2K7 (101095157): dual specificity mitogen-activated protein kinase kinase 7 isoform X1 [K04431; EC 2.7.12.2]
MAPK9 (101084765): mitogen-activated protein kinase 9 isoform X1 [K04440; EC 2.7.11.24]
MAPK8 (101091310): mitogen-activated protein kinase 8 isoform X1 [K04440; EC 2.7.11.24]
MAPK10 (101101463): mitogen-activated protein kinase 10 isoform X1 [K04440; EC 2.7.11.24]
TP53 (493847): cellular tumor antigen p53 [K04451]
EP300 (101088344): histone acetyltransferase p300 [K04498; EC 2.3.1.48]
CREBBP (101094471): CREB-binding protein isoform X1 [K04498; EC 2.3.1.48]
HTT (101086476): LOW QUALITY PROTEIN: huntingtin [K04533]
HIP1 (101091918): huntingtin-interacting protein 1 isoform X2 [K04559]
STX1A (101097118): syntaxin-1A isoform X1 [K04560]
SOD2 (101096985): superoxide dismutase [Mn], mitochondrial [K04564; EC 1.15.1.1]
101089258: superoxide dismutase, Cu-Zn family [K04565; EC 1.15.1.1]
SOD1 (101091804): superoxide dismutase [Cu-Zn] [K04565; EC 1.15.1.1]
GRM5 (101091895): metabotropic glutamate receptor 5 isoform X1 [K04604]
GNAQ (101094708): guanine nucleotide-binding protein G(q) subunit alpha isoform X2 [K04634]
IFT57 (101080991): intraflagellar transport protein 57 homolog [K04638]
CLTA (101097521): clathrin light chain A isoform X4 [K04644]
CLTB (101088646): clathrin light chain B isoform X2 [K04645]
CLTCL1 (101081257): clathrin heavy chain 2 isoform X1 [K04646]
CLTC (101081341): clathrin heavy chain 1 isoform X1 [K04646]
HAP1 (101088631): LOW QUALITY PROTEIN: huntingtin-associated protein 1 [K04647]
DCTN1 (101084533): dynactin subunit 1 isoform X10 [K04648]
SP1 (101100227): transcription factor Sp1 [K04684]
CACNA1B (101087362): voltage-dependent N-type calcium channel subunit alpha-1B isoform X1 [K04849]
ITPR1 (101100546): inositol 1,4,5-trisphosphate receptor type 1 isoform X3 [K04958]
KCNJ10 (101097297): ATP-sensitive inward rectifier potassium channel 10 isoform X4 [K05003]
GRIA1 (101097621): glutamate receptor 1 isoform X2 [K05197]
GRIA2 (101088234): glutamate receptor 2 isoform X1 [K05198]
GRIA3 (101089925): glutamate receptor 3 isoform X1 [K05199]
GRIA4 (101087003): LOW QUALITY PROTEIN: glutamate receptor 4 [K05200]
GRIN1 (101082021): glutamate receptor ionotropic, NMDA 1 isoform X1 [K05208]
GRIN2B (101094356): glutamate receptor ionotropic, NMDA 2B [K05210]
SLC1A2 (493929): excitatory amino acid transporter 2 [K05613]
SLC1A3 (101098606): excitatory amino acid transporter 1 [K05614]
TGM2 (101098215): transglutaminase 2 [K05625; EC 2.3.2.13]
PLCB4 (101090005): 1-phosphatidylinositol 4,5-bisphosphate phosphodiesterase beta-4 isoform X1 [K05858; EC 3.1.4.11]
PLCB2 (101090942): 1-phosphatidylinositol 4,5-bisphosphate phosphodiesterase beta-2 isoform X1 [K05858; EC 3.1.4.11]
PLCB1 (101092262): 1-phosphatidylinositol 4,5-bisphosphate phosphodiesterase beta-1 isoform X1 [K05858; EC 3.1.4.11]
PLCB3 (101092961): 1-phosphatidylinositol 4,5-bisphosphate phosphodiesterase beta-3 isoform X1 [K05858; EC 3.1.4.11]
VDAC1 (101098515): voltage-dependent anion-selective channel protein 1 [K05862]
102899304: LOW QUALITY PROTEIN: voltage-dependent anion-selective channel protein 1-like [K05862]
SLC25A5 (101082635): ADP/ATP translocase 2 [K05863]
SLC25A31 (101086294): ADP/ATP translocase 4 [K05863]
101095941: solute carrier family 25 (mitochondrial adenine nucleotide translocator), member 4/5/6/31 [K05863]
SLC25A4 (101096309): ADP/ATP translocase 1 [K05863]
SLC25A6 (101100868): ADP/ATP translocase 3 [K05863]
111558717: ADP/ATP translocase 2 [K05863]
HDAC2 (101088165): histone deacetylase 2 isoform X1 [K06067; EC 3.5.1.98]
HDAC1 (101099228): histone deacetylase 1 isoform X3 [K06067; EC 3.5.1.98]
ADRM1 (101097227): proteasomal ubiquitin receptor ADRM1 [K06691]
PSMD9 (101093051): 26S proteasome non-ATPase regulatory subunit 9 [K06693]
PPARGC1A (101081802): peroxisome proliferator-activated receptor gamma coactivator 1-alpha isoform X3 [K07202]
MTOR (101098152): serine/threonine-protein kinase mTOR isoform X1 [K07203; EC 2.7.11.1]
TUBAL3 (101080975): tubulin alpha chain-like 3 [K07374]
101081992: tubulin alpha-1C chain [K07374]
101090556: tubulin alpha-3 chain [K07374]
TUBA4A (101095277): tubulin alpha-4A chain isoform X2 [K07374]
101096402: tubulin alpha-1B chain [K07374]
TUBA1A (101096902): tubulin alpha-1A chain [K07374]
TUBA8 (101098780): tubulin alpha-8 chain isoform X1 [K07374]
TUBA5 (101099268): tubulin alpha-8 chain isoform X1 [K07374]
TUBB1 (100188929): tubulin beta-1 chain [K07375]
TUBB4B (101084324): tubulin beta-4B chain [K07375]
TUBB2B (101084876): tubulin beta-2B chain [K07375]
TUBB4A (101086953): tubulin beta-4A chain [K07375]
TUBB (101095657): tubulin beta chain [K07375]
TUBB6 (101096420): tubulin beta-6 chain isoform X1 [K07375]
TUBB2A (109499596): tubulin beta-2A chain [K07375]
ULK2 (101083981): LOW QUALITY PROTEIN: serine/threonine-protein kinase ULK2 [K08269; EC 2.7.11.1]
ATG13 (101089141): autophagy-related protein 13 isoform X1 [K08331]
PIK3R4 (101091893): phosphoinositide 3-kinase regulatory subunit 4 [K08333; EC 2.7.11.1]
BECN2 (101094563): beclin-2 [K08334]
BECN1 (101101015): beclin-1 isoform X2 [K08334]
PPARG (101095161): peroxisome proliferator-activated receptor gamma isoform X1 [K08530]
101088122: cytochrome c-like [K08738]
101088339: cytochrome c [K08738]
101094614: cytochrome c [K08738]
101098213: cytochrome c [K08738]
101100947: cytochrome c [K08738]
109503558: cytochrome c [K08738]
UCP1 (101089511): mitochondrial brown fat uncoupling protein 1 [K08769]
ERN1 (101084148): serine/threonine-protein kinase/endoribonuclease IRE1 isoform X1 [K08852; EC 2.7.11.1, 3.1.26.-]
CREB5 (101084784): cyclic AMP-responsive element-binding protein 5 isoform X7 [K09047]
CREB3L1 (101087097): cyclic AMP-responsive element-binding protein 3-like protein 1 [K09048]
CREB3L3 (101089838): cyclic AMP-responsive element-binding protein 3-like protein 3 isoform X1 [K09048]
CREB3 (101093555): cyclic AMP-responsive element-binding protein 3 [K09048]
CREB3L2 (101100293): cyclic AMP-responsive element-binding protein 3-like protein 2 isoform X1 [K09048]
CREB3L4 (101100442): cyclic AMP-responsive element-binding protein 3-like protein 4 isoform X2 [K09048]
REST (101086719): RE1-silencing transcription factor [K09222]
PPIF (101099589): peptidyl-prolyl cis-trans isomerase F, mitochondrial isoform X5 [K09565; EC 5.2.1.8]
BBC3 (111558033): bcl-2-binding component 3 [K10132]
KIF5B (101092693): kinesin-1 heavy chain isoform X1 [K10396; EC 5.6.1.3]
KIF5A (101094768): kinesin heavy chain isoform X2 [K10396; EC 5.6.1.3]
KIF5C (101098883): kinesin heavy chain [K10396; EC 5.6.1.3]
KLC2 (101082343): kinesin light chain 2 isoform X1 [K10407]
KLC3 (101084245): kinesin light chain 3 [K10407]
KLC4 (101084963): kinesin light chain 4 [K10407]
KLC1 (101099130): kinesin light chain 1 isoform X1 [K10407]
DNAH12 (101080950): dynein axonemal heavy chain 12 isoform X1 [K10408]
DNAH1 (101082048): LOW QUALITY PROTEIN: dynein axonemal heavy chain 1 [K10408]
DNAH17 (101082357): dynein axonemal heavy chain 17 isoform X1 [K10408]
DNAH7 (101082681): dynein axonemal heavy chain 7 isoform X1 [K10408]
DNAH10 (101084743): dynein axonemal heavy chain 10 isoform X1 [K10408]
DNAH14 (101084763): dynein axonemal heavy chain 14 isoform X1 [K10408]
DNAH9 (101086188): dynein axonemal heavy chain 9 isoform X1 [K10408]
DNAH6 (101089345): dynein axonemal heavy chain 6 isoform X1 [K10408]
DNAH5 (101091923): LOW QUALITY PROTEIN: dynein axonemal heavy chain 5 [K10408]
DNAH3 (101092726): dynein axonemal heavy chain 3 isoform X1 [K10408]
DNAH11 (101094997): dynein axonemal heavy chain 11 isoform X1 [K10408]
DNAH8 (101095258): dynein axonemal heavy chain 8 isoform X1 [K10408]
DNAH2 (101099759): LOW QUALITY PROTEIN: dynein axonemal heavy chain 2 [K10408]
DNAI1 (101083042): dynein axonemal intermediate chain 1 isoform X1 [K10409]
DNALI1 (101090535): axonemal dynein light intermediate polypeptide 1 [K10410]
DNAL1 (101088251): dynein axonemal light chain 1 [K10411]
DNAL4 (101082167): dynein axonemal light chain 4 [K10412]
DCTN2 (101093950): dynactin subunit 2 isoform X3 [K10424]
DCTN3 (101083978): dynactin subunit 3 isoform X6 [K10425]
DCTN4 (101082211): dynactin subunit 4 isoform X2 [K10426]
DCTN5 (101098762): dynactin subunit 5 isoform X1 [K10427]
DCTN6 (101089348): dynactin subunit 6 isoform X3 [K10428]
101093140: dynactin subunit 6 [K10428]
101086493: LOW QUALITY PROTEIN: 26S proteasome complex subunit SEM1 [K10881]
SEM1 (101094744): 26S proteasome complex subunit SEM1 [K10881]
111560594: 26S proteasome complex subunit SEM1-like [K10881]
DNAI2 (101087691): dynein axonemal intermediate chain 2 isoform X1 [K11143]
NDUFB11 (101097623): NADH dehydrogenase [ubiquinone] 1 beta subcomplex subunit 11, mitochondrial [K11351]
NDUFA12 (101081479): NADH dehydrogenase [ubiquinone] 1 alpha subcomplex subunit 12 [K11352]
NDUFA13 (101100189): NADH dehydrogenase [ubiquinone] 1 alpha subcomplex subunit 13 [K11353]
SIN3A (101098635): paired amphipathic helix protein Sin3a isoform X1 [K11644]
AP2A2 (101097097): AP-2 complex subunit alpha-2 isoform X1 [K11824]
AP2A1 (101101430): AP-2 complex subunit alpha-1 isoform X1 [K11824]
AP2B1 (101084752): AP-2 complex subunit beta isoform X1 [K11825]
AP2M1 (101088686): AP-2 complex subunit mu isoform X2 [K11826]
AP2S1 (101090159): AP-2 complex subunit sigma [K11827]
DLG4 (101093902): disks large homolog 4 isoform X10 [K11828]
RCOR1 (101083857): REST corepressor 1 isoform X1 [K11829]
TFAM (101096672): transcription factor A, mitochondrial isoform X1 [K11830]
NRF1 (101085873): nuclear respiratory factor 1 isoform X1 [K11831]
VDAC2 (101092793): voltage-dependent anion-selective channel protein 2 [K15040]
VDAC3 (101099117): voltage-dependent anion-selective channel protein 3 isoform X1 [K15041]
102902352: LOW QUALITY PROTEIN: voltage-dependent anion-selective channel protein 3-like [K15041]
ACTR1A (101081833): alpha-centractin [K16575]
ACTR1B (101090508): beta-centractin [K16575]
ACTR10 (101095987): actin-related protein 10 isoform X1 [K16576]
RB1CC1 (101091994): RB1-inducible coiled-coil protein 1 isoform X1 [K17589]
ATG14 (101092860): beclin 1-associated autophagy-related key regulator [K17889]
ATG2A (101080739): autophagy-related protein 2 homolog A isoform X1 [K17906]
ATG2B (101090948): autophagy-related protein 2 homolog B isoform X1 [K17906]
WIPI1 (101088378): WD repeat domain phosphoinositide-interacting protein 1 isoform X1 [K17908]
WIPI2 (101095300): WD repeat domain phosphoinositide-interacting protein 2 isoform X1 [K17908]
AMBRA1 (101088613): activating molecule in BECN1-regulated autophagy protein 1 isoform X1 [K17985]
ATG101 (101098308): autophagy-related protein 101 [K19730]
NRBF2 (101082779): nuclear receptor-binding factor 2 isoform X1 [K21246]
ULK1 (101098658): serine/threonine-protein kinase ULK1 [K21357; EC 2.7.11.1]
